MapMan bin: RNA biosynthesis > RNA polymerase II-dependent transcription > RNA polymerase-II phosphorylation/dephosphorylation
Species: Lactuca sativa
Database: MapMan bin assignment (PLAZA 5.0)
Identifier: 15.3.2
Parent bin: RNA biosynthesis > RNA polymerase II-dependent transcription
Child terms with annotated genes: RNA biosynthesis > RNA polymerase II-dependent transcription > RNA polymerase-II phosphorylation/dephosphorylation > CTDK-I protein kinase complex (3); RNA biosynthesis > RNA polymerase II-dependent transcription > RNA polymerase-II phosphorylation/dephosphorylation > group-I phosphatase (2); RNA biosynthesis > RNA polymerase II-dependent transcription > RNA polymerase-II phosphorylation/dephosphorylation > group-II phosphatase (2); RNA biosynthesis > RNA polymerase II-dependent transcription > RNA polymerase-II phosphorylation/dephosphorylation > group-III phosphatase (3)

RNA biosynthesis > RNA polymerase II-dependent transcription > RNA polymerase-II phosphorylation/dephosphorylation > CTDK-I protein kinase complex (3):
- Lsat_1_v5_gn_0_33100
- Lsat_1_v5_gn_3_20820
- Lsat_1_v5_gn_5_63320

RNA biosynthesis > RNA polymerase II-dependent transcription > RNA polymerase-II phosphorylation/dephosphorylation > group-I phosphatase (2):
Lsat_1_v5_gn_7_19061, Lsat_1_v5_gn_9_33761

RNA biosynthesis > RNA polymerase II-dependent transcription > RNA polymerase-II phosphorylation/dephosphorylation > group-II phosphatase (2):
- Lsat_1_v5_gn_4_18440
- Lsat_1_v5_gn_8_38821

RNA biosynthesis > RNA polymerase II-dependent transcription > RNA polymerase-II phosphorylation/dephosphorylation > group-III phosphatase (3):
- Lsat_1_v5_gn_7_30960
- Lsat_1_v5_gn_4_28020
- Lsat_1_v5_gn_8_147640
